Organism: Tarenaya hassleriana
Source: MapMan bin assignment (PLAZA 5.0)

Genes assigned to this bin (1):
- THA.LOC104821999

MapMan bin: Coenzyme metabolism > tetrahydrofolate metabolism > bifunctional dihydropterin diphosphokinase and dihydropteroate synthase
Identifier: 7.5.3
Parent bin: Coenzyme metabolism > tetrahydrofolate metabolism
